Phosphotransferase system (PTS) - Gluconobacter oxydans H24
KEGG pathway goh02060
Organism: Gluconobacter oxydans H24 (Prokaryotes > Bacteria > Alphaproteobacteria > Gluconobacter)
Derived from the reference map by orthology, which does not show that the pathway is active here.
Class: Environmental Information Processing > Membrane transport

The phosphoenolpyruvate (PEP)-dependent phosphotransferase system (PTS) is a major mechanism used by bacteria for uptake of carbohydrates, particularly hexoses, hexitols, and disaccharides, where the source of energy is from PEP. The PTS consists of two general components, enzyme I (EI) and histidine phosphocarrier protein (HPr), and of membrane-bound sugar specific permeases (enzymes II). Each enzyme II (EII) complex consists of one or two hydrophobic integral membrane domains (domains C and D) and two hydrophilic domains (domains A and B). EII complexes may exist as distinct proteins or as a single multidomain protein. The PTS catalyzes the uptake of carbohydrates and their conversion into their respective phosphoesters during transport. There are four successive phosphoryl transfers in the PTS. Initial autophosphorylation of EI, using PEP as a substrate, is followed by transfer of the phosphoryl group from EI to HPr. EIIA catalyzes the self-phosphoryl transfer from HPr after which the phosphoryl group is transferred to histidine or cysteine residues of EIIB. The sugar is transported through the membrane-bound EIIC and is phosphorylated by the appropriate sugar-specific EIIB.

## Interactions and regulation (reference wiring, genes placed by orthology)
* Key: -> activation, -| inhibition, => induced expression, =| repressed expression, --- binding, -+- dissociation, ..> indirect effect, -/- lost interaction, ... state change.
* B932_1373 [ptsI] -> B932_1372 [ptsH] (phosphorylation)
* B932_1372 [ptsH] -> B932_1371 [manXa] (phosphorylation)
* B932_1371 [manXa] is linked to D-Mannose 6-phosphate (relation type not given)
* D-Mannose is linked to B932_1371 [manXa] (relation type not given)

## Genes
* B932_1372: phosphocarrier protein HPr [K02784]
* B932_1371: PTS system, IIA component [K02793; EC 2.7.1.191]
* B932_1373: phosphoenolpyruvate-protein phosphotransferase [K08483; EC 2.7.3.9]
